Reactions with no subsystem in Synechococcus sp. PCC 6312 (part 1 of 2)
Subsystem of KBase model GCF_000316685.1, a genome-scale metabolic model of Synechococcus sp. PCC 6312. It holds 194 reactions and 170 genes.

reaction | equation | compartment | EC | gene rule | PMID
rxn10311_c0: anteisoheptadecanoyl-lipoteichoic acid synthesis (n=24), linked, N-acetylglucosamine substituted | 24 UDP-N-acetylglucosamine + Anteisoheptadecanoyllipoteichoic acid (n=24), linked, unsubstituted ⇌ 24 UDP + Anteisoheptadecanoyllipoteichoic acid (n=24), linked, N-acetyl-D-glucosamine | cytosol | 2.7.8.- | SYN6312_RS15470 | -
rxn00973_c0: citrate hydroxymutase | Citrate ⇌ Isocitrate | cytosol | 4.2.1.3 | SYN6312_RS14230 | -
rxn05457_c0: [Acyl-carrier-protein] acetyltransferase | CoA + Myristoyl-ACP ⇌ Myristoyl-CoA + ACP | cytosol | - | SYN6312_RS03065 | -
rxn10203_c0: myristoyl-glycerol-3-phosphate O-acyltransferase | Glycerol-3-phosphate + Myristoyl-CoA → CoA + 1-tetradecanoyl-sn-glycerol 3-phosphate | cytosol | 2.3.1.15 | SYN6312_RS06080 and SYN6312_RS03755 | -
rxn10212_c0: myristoyl-1-acylglycerol-3-phosphate O-acyltransferase | H+ + Myristoyl-CoA + 1-tetradecanoyl-sn-glycerol 3-phosphate → CoA + 1,2-ditetradecanoyl-sn-glycerol 3-phosphate | cytosol | 2.3.1.51 | SYN6312_RS03070 | -
rxn05459_c0: stearyl-ACP:[acyl-carrier-protein] transferase | CoA + H+ + Octodecanoyl-ACP ⇌ strcoa + ACP | cytosol | 2.3.1.3 | SYN6312_RS03065 | -
rxn10213_c0: stearoyl-1-acylglycerol-3-phosphate O-acyltransferase | H+ + strcoa + 1-octadecanoyl-sn-glycerol 3-phosphate → CoA + 1,2-dioctadecanoyl-sn-glycerol 3-phosphate | cytosol | 2.3.1.51 | SYN6312_RS03070 | -
rxn05453_c0: 13-methyl-tetra-decanoyl-ACP:[acyl-carrier-protein] transferase | CoA + 2 H+ + 13-methyl-tetra-decanoyl-ACP ⇌ fa3coa + ACP | cytosol | 2.3.1.0 | SYN6312_RS03065 | -
rxn10208_c0: isopentadecanoyl-glycerol-3-phosphate O-acyltransferase | Glycerol-3-phosphate + fa3coa → CoA + 1-isopentadecanoyl-sn-glycerol 3-phosphate | cytosol | 2.3.1.15 | SYN6312_RS06080 and SYN6312_RS03755 | -
rxn10217_c0: isopentadecanoyl-1-acylglycerol-3-phosphate O-acyltransferase | fa3coa + 1-isopentadecanoyl-sn-glycerol 3-phosphate → CoA + H+ + 1,2-diisopentadecanoyl-sn-glycerol 3-phosphate | cytosol | 2.3.1.51 | SYN6312_RS03070 | -
rxn10256_c0: isopentadecanoyl-Diacylglycerol kinase | ATP + 1,2-Diisopentadecanoyl-sn-glycerol ⇌ ADP + 1,2-diisopentadecanoyl-sn-glycerol 3-phosphate | cytosol | 2.7.1.107 | SYN6312_RS12230 | -
rxn10223_c0: isopentadecanoyl-phosphatidate cytidylyltransferase | CTP + 1,2-diisopentadecanoyl-sn-glycerol 3-phosphate ⇌ PPi + H+ + CDP-1,2-diisopentadecanoylglycerol | cytosol | 2.7.7.41 | SYN6312_RS08610 | -
rxn10262_c0: isopentadecanoyl-CDPdiacylglycerol:sn-glycerol-3-phosphate 3-phosphatidyltransferase | Glycerol-3-phosphate + CDP-1,2-diisopentadecanoylglycerol ⇌ CMP + Diisopentadecanoylphosphatidylglycerophosphate | cytosol | 2.7.8.5 | SYN6312_RS04645 | -
rxn05358_c0: 2-methylbutanoyl-CoA:[acyl-carrier-protein] transferase | 2-Methylbutyryl-CoA + ACP ⇌ CoA + H+ + 2-methylbutyryl-ACP | cytosol | 2.3.1.0 | SYN6312_RS03065 | -
rxn05359_c0: 4-methyl-3-oxo-hexanoyl-ACP:malonyl-[acyl-carrier-protein] C-acyltransferase (decarboxylating) | Malonyl-acyl-carrierprotein- + 2-methylbutyryl-ACP → CO2 + ACP + 4-methyl-3-oxo-hexanoyl-ACP | cytosol | 2.3.1.0 | SYN6312_RS03855 and SYN6312_RS05385 and SYN6312_RS06075 | -
rxn05408_c0: 2-methylpropionyl-CoA:[acyl-carrier-protein] transferase | Isobutyryl-CoA + ACP ⇌ CoA + H+ + isobutyryl-ACP | cytosol | 2.3.1.0 | SYN6312_RS03065 | -
rxn05409_c0: 2-methylpropionyl-ACP:malonyl-[acyl-carrier-protein] C-acyltransferase (decarboxylating) | Malonyl-acyl-carrierprotein- + isobutyryl-ACP → CO2 + ACP + 4-methyl-3-oxo-pentanoyl-ACP | cytosol | 2.3.1.0 | SYN6312_RS03855 and SYN6312_RS05385 and SYN6312_RS06075 | -
rxn05452_c0: 14-methyl-hexa-decanoyl-ACP:[acyl-carrier-protein] transferase | CoA + 2 H+ + 14-methyl-hexa-decanoyl-ACP ⇌ fa12coa + ACP | cytosol | 2.3.1.0 | SYN6312_RS03065 | -
rxn10215_c0: anteisoheptadecanoyl-1-acylglycerol-3-phosphate O-acyltransferase | fa12coa + 1-anteisoheptadecanoyl-sn-glycerol 3-phosphate → CoA + H+ + 1,2-dianteisoheptadecanoyl-sn-glycerol 3-phosphate | cytosol | 2.3.1.51 | SYN6312_RS03070 | -
rxn10254_c0: anteisoheptadecanoyl-Diacylglycerol kinase | ATP + 1,2-Dianteisoheptadecanoyl-sn-glycerol ⇌ ADP + 1,2-dianteisoheptadecanoyl-sn-glycerol 3-phosphate | cytosol | 2.7.1.107 | SYN6312_RS12230 | -
rxn10221_c0: anteisoheptadecanoyl-phosphatidate cytidylyltransferase | CTP + 1,2-dianteisoheptadecanoyl-sn-glycerol 3-phosphate ⇌ PPi + H+ + CDP-1,2-dianteisoheptadecanoylglycerol | cytosol | 2.7.7.41 | SYN6312_RS08610 | -
rxn10260_c0: anteisoheptadecanoyl-CDPdiacylglycerol:sn-glycerol-3-phosphate 3-phosphatidyltransferase | Glycerol-3-phosphate + CDP-1,2-dianteisoheptadecanoylglycerol ⇌ CMP + Dianteisoheptadecanoylphosphatidylglycerophosphate | cytosol | 2.7.8.5 | SYN6312_RS04645 | -
rxn10266_c0: anteisoheptadecanoyl-Phosphatidylglycerophosphate phosphohydrolase | H2O + Dianteisoheptadecanoylphosphatidylglycerophosphate → Phosphate + H+ + Dianteisoheptadecanoylphosphatidylglycerol | cytosol | 3.1.3.27 | - | -
rxn10338_c0: anteisoheptadecanoyl-cardiolipin synthase | 2 Dianteisoheptadecanoylphosphatidylglycerol → Glycerol + Anteisoheptadecanoylcardiolipin (B. subtilis) | cytosol | - | - | -
bio1_biomass: GramNegativeBiomass auto biomass | 35.5403 H2O + 40.1102 ATP + 0.00309647 NAD + 0.00309647 NADP + 0.00309647 CoA + 0.00309647 FAD + 0.00309647 Pyridoxal phosphate + 0.00309647 S-Adenosyl-L-methionine + 0.219088 L-Glutamate + 0.00309647 Heme + 0.00309647 Mn2+ + 0.50987 Glycine + 0.00309647 Zn2+ + 0.427934 L-Alanine + 0.135407 GTP + 0.285438 L-Lysine + 0.200831 L-Aspartate + 0.00309647 GSH + 0.00309647 Sulfate + 0.246697 L-Arginine + 0.0841036 CTP + 0.219088 L-Glutamine + 0.179456 L-Serine + 0.00309647 TPP + 0.00309647 Cu2+ + 0.127801 L-Methionine + 0.0908319 UTP + 0.00309647 Ca2+ + 0.0472019 L-Tryptophan + 0.154519 L-Phenylalanine + 0.120677 L-Tyrosine + 0.0761465 L-Cysteine + 0.00309647 Tetrahydrofolate + 0.00309647 Cl- + 0.375389 L-Leucine + 0.0165015 dATP + 0.00309647 Putrescine + 0.0792636 L-Histidine + 0.184355 L-Proline + 0.200831 L-Asparagine + 0.00309647 Co2+ + 0.352233 L-Valine + 0.211073 L-Threonine + 0.00309647 Calomide + 0.00309647 10-Formyltetrahydrofolate + 0.00309647 K+ + 0.00309647 Riboflavin + 0.0155403 dGTP + 0.00309647 Mg + 0.00309647 Spermidine + 0.241799 L-Isoleucine + 0.00309647 5-Methyltetrahydrofolate + 0.0155403 dCTP + 0.0165015 TTP + 0.00309647 Siroheme + 0.0250106 Bactoprenyl diphosphate + 0.00309647 Fe2+ + 0.00309647 fe3 + 0.00309647 ACP + 0.00309647 2-Demethylmenaquinone 8 + 0.0250106 core oligosaccharide lipid A + 0.00309647 Menaquinone 8 + 0.010648 phosphatidylethanolamine dioctadecanoyl + 0.010648 Phosphatidylglycerol dioctadecanoyl + 0.00309647 Ubiquinone-8 + 0.0250106 Peptidoglycan polymer (n subunits) + 0.010648 Diisoheptadecanoylphosphatidylethanolamine + 0.010648 Dianteisoheptadecanoylphosphatidylethanolamine + 0.010648 Diisoheptadecanoylphosphatidylglycerol + 0.010648 Dianteisoheptadecanoylphosphatidylglycerol + 0.010648 Stearoylcardiolipin (B. subtilis) + 0.010648 Isoheptadecanoylcardiolipin (B. subtilis) + 0.010648 Anteisoheptadecanoylcardiolipin (B. subtilis) + Protein biosynthesis + DNA replication + RNA transcription → 40 ADP + 39.9969 Phosphate + 0.484602 PPi + 40 H+ + 0.00309647 Dimethylbenzimidazole + 0.00309647 Cobinamide + Biomass + 0.00309647 apo-ACP + 0.0250106 Peptidoglycan polymer (n-1 subunits) | cytosol | - | - | -
rxn10195_c0: Teichoic acid (glucose substituted) export | Prenol-45n teichoic acid-glucose substituted + Peptidoglycan polymer (n-1 subunits) ⇌ H+ + Undecaprenylphosphate + glycerol teichoic acid (n=45), linked, glucose substituted | cytosol | 3.6.3.40 | SYN6312_RS16725 and SYN6312_RS18485 | -
rxn10194_c0: Teichoic acid (unsubstituted) export | Prenol-45n teichoic acid + Peptidoglycan polymer (n-1 subunits) ⇌ H+ + Undecaprenylphosphate + glycerol teichoic acid (n=45), linked, unsubstituted | cytosol | 3.6.3.40 | SYN6312_RS16725 and SYN6312_RS18485 | -
rxn10196_c0: Teichoic acid (D-alanine substituted) export | Prenol-45n teichoic acid-alanine substituted + Peptidoglycan polymer (n-1 subunits) ⇌ H+ + Undecaprenylphosphate + glycerol teichoic acid (n=45), linked, D-ala substituted | cytosol | 3.6.3.40 | SYN6312_RS16725 and SYN6312_RS18485 | -
rxn10199_c0: Peptidoglycan subunit synthesis | Undecaprenyl-diphospho-N-acetylmuramoyl--N-acetylglucosamine-L-ala-D-glu-meso-2-6-diaminopimeloyl-D-ala-D-ala + Peptidoglycan polymer (n-1 subunits) ⇌ Bactoprenyl diphosphate + Peptidoglycan polymer (n subunits) | cytosol | - | SYN6312_RS14565 and SYN6312_RS07445 | -
rxn10227_c0: anteisoheptadecanoyl-CDPdiacylglycerol-serine O-phosphatidyltransferase | L-Serine + CDP-1,2-dianteisoheptadecanoylglycerol → CMP + 2 H+ + Dianteisoheptadecanoylphosphatidylserine | cytosol | 2.7.8.8 | - | -
rxn10233_c0: anteisoheptadecanoyl-phosphatidylserine decarboxylase | 2 H+ + Dianteisoheptadecanoylphosphatidylserine → CO2 + Dianteisoheptadecanoylphosphatidylethanolamine | cytosol | 4.1.1.65 | - | -
rxn10206_c0: anteisoheptadecanoyl-glycerol-3-phosphate O-acyltransferase | Glycerol-3-phosphate + fa12coa → CoA + 1-anteisoheptadecanoyl-sn-glycerol 3-phosphate | cytosol | 2.3.1.15 | SYN6312_RS06080 and SYN6312_RS03755 | -
rxn05451_c0: 12-methyl-tetra-decanoyl-ACP:[acyl-carrier-protein] transferase | CoA + 2 H+ + 12-methyl-tetra-decanoyl-ACP ⇌ fa4coa + ACP | cytosol | 2.3.1.0 | SYN6312_RS03065 | -
rxn10209_c0: anteisopentadecanoyl-glycerol-3-phosphate O-acyltransferase | Glycerol-3-phosphate + fa4coa → CoA + 1-anteisopentadecanoyl-sn-glycerol 3-phosphate | cytosol | 2.3.1.15 | SYN6312_RS06080 and SYN6312_RS03755 | -
rxn10218_c0: anteisopentadecanoyl-1-acylglycerol-3-phosphate O-acyltransferase | fa4coa + 1-anteisopentadecanoyl-sn-glycerol 3-phosphate → CoA + H+ + 1,2-dianteisopentadecanoyl-sn-glycerol 3-phosphate | cytosol | 2.3.1.51 | SYN6312_RS03070 | -
rxn10224_c0: anteisopentadecanoyl-phosphatidate cytidylyltransferase | CTP + 1,2-dianteisopentadecanoyl-sn-glycerol 3-phosphate ⇌ PPi + H+ + CDP-1,2-dianteisopentadecanoylglycerol | cytosol | 2.7.7.41 | SYN6312_RS08610 | -
rxn10263_c0: anteisopentadecanoyl-CDPdiacylglycerol:sn-glycerol-3-phosphate 3-phosphatidyltransferase | Glycerol-3-phosphate + CDP-1,2-dianteisopentadecanoylglycerol ⇌ CMP + Dianteisopentadecanoylphosphatidylglycerophosphate | cytosol | 2.7.8.5 | SYN6312_RS04645 | -
rxn10257_c0: anteisopentadecanoyl-Diacylglycerol kinase | ATP + 1,2-Dianteisopentadecanoyl-sn-glycerol ⇌ ADP + 1,2-dianteisopentadecanoyl-sn-glycerol 3-phosphate | cytosol | 2.7.1.107 | SYN6312_RS12230 | -
rxn05455_c0: 12-methyl-tridecanoyl-ACP:[acyl-carrier-protein] transferase | CoA + 2 H+ + 12-methyl-tridecanoyl-ACP ⇌ fa1coa + ACP | cytosol | 2.3.1.0 | SYN6312_RS03065 | -
rxn10216_c0: isotetradecanoyl-1-acylglycerol-3-phosphate O-acyltransferase | fa1coa + 1-isotetradecanoyl-sn-glycerol 3-phosphate → CoA + H+ + 1,2-diisotetradecanoyl-sn-glycerol 3-phosphate | cytosol | 2.3.1.51 | SYN6312_RS03070 | -
rxn10222_c0: isotetradecanoyl-phosphatidate cytidylyltransferase | CTP + 1,2-diisotetradecanoyl-sn-glycerol 3-phosphate ⇌ PPi + H+ + CDP-1,2-diisotetradecanoylglycerol | cytosol | 2.7.7.41 | SYN6312_RS08610 | -
rxn10261_c0: isotetradecanoyl-CDPdiacylglycerol:sn-glycerol-3-phosphate 3-phosphatidyltransferase | Glycerol-3-phosphate + CDP-1,2-diisotetradecanoylglycerol ⇌ CMP + Diisotetradecanoylphosphatidylglycerophosphate | cytosol | 2.7.8.5 | SYN6312_RS04645 | -
rxn10255_c0: isotetradecanoyl-Diacylglycerol kinase | ATP + 1,2-Diisotetradecanoyl-sn-glycerol ⇌ ADP + 1,2-diisotetradecanoyl-sn-glycerol 3-phosphate | cytosol | 2.7.1.107 | SYN6312_RS12230 | -
rxn10207_c0: isotetradecanoyl-glycerol-3-phosphate O-acyltransferase | Glycerol-3-phosphate + fa1coa → CoA + 1-isotetradecanoyl-sn-glycerol 3-phosphate | cytosol | 2.3.1.15 | SYN6312_RS06080 and SYN6312_RS03755 | -
rxn05454_c0: 15-methyl-hexa-decanoyl-ACP:[acyl-carrier-protein] transferase | CoA + 2 H+ + 15-methyl-hexa-decanoyl-ACP ⇌ fa11coa + ACP | cytosol | 2.3.1.0 | SYN6312_RS03065 | -
rxn10205_c0: isoheptadecanoyl-glycerol-3-phosphate O-acyltransferase | Glycerol-3-phosphate + fa11coa → CoA + 1-isoheptadecanoyl-sn-glycerol 3-phosphate | cytosol | 2.3.1.15 | SYN6312_RS06080 and SYN6312_RS03755 | -
rxn10214_c0: isoheptadecanoyl-1-acylglycerol-3-phosphate O-acyltransferase | fa11coa + 1-isoheptadecanoyl-sn-glycerol 3-phosphate → CoA + H+ + 1,2-diisoheptadecanoyl-sn-glycerol 3-phosphate | cytosol | 2.3.1.51 | SYN6312_RS03070 | -
rxn10253_c0: isoheptadecanoyl-Diacylglycerol kinase | ATP + 1,2-Diisoheptadecanoyl-sn-glycerol ⇌ ADP + 1,2-diisoheptadecanoyl-sn-glycerol 3-phosphate | cytosol | 2.7.1.107 | SYN6312_RS12230 | -
rxn10220_c0: isoheptadecanoyl-phosphatidate cytidylyltransferase | CTP + 1,2-diisoheptadecanoyl-sn-glycerol 3-phosphate ⇌ PPi + H+ + CDP-1,2-diisoheptadecanoylglycerol | cytosol | 2.7.7.41 | SYN6312_RS08610 | -
rxn10259_c0: isoheptadecanoyl-CDPdiacylglycerol:sn-glycerol-3-phosphate 3-phosphatidyltransferase | Glycerol-3-phosphate + CDP-1,2-diisoheptadecanoylglycerol ⇌ CMP + Diisoheptadecanoylphosphatidylglycerophosphate | cytosol | 2.7.8.5 | SYN6312_RS04645 | -
rxn10265_c0: isoheptadecanoyl-Phosphatidylglycerophosphate phosphohydrolase | H2O + Diisoheptadecanoylphosphatidylglycerophosphate → Phosphate + H+ + Diisoheptadecanoylphosphatidylglycerol | cytosol | 3.1.3.27 | - | -
rxn10337_c0: isoheptadecanoyl-cardiolipin synthase | 2 Diisoheptadecanoylphosphatidylglycerol → Glycerol + Isoheptadecanoylcardiolipin (B. subtilis) | cytosol | - | - | -
rxn10226_c0: isoheptadecanoyl-CDPdiacylglycerol-serine O-phosphatidyltransferase | L-Serine + CDP-1,2-diisoheptadecanoylglycerol → CMP + 2 H+ + Diisoheptadecanoylphosphatidylserine | cytosol | 2.7.8.8 | - | -
rxn10232_c0: isoheptadecanoyl-phosphatidylserine decarboxylase | 2 H+ + Diisoheptadecanoylphosphatidylserine → CO2 + Diisoheptadecanoylphosphatidylethanolamine | cytosol | 4.1.1.65 | - | -
rxn05456_c0: 14-methyl-pentadecanoyl-ACP:[acyl-carrier-protein] transferase | CoA + 2 H+ + 14-methyl-pentadecanoyl-ACP ⇌ fa6coa + ACP | cytosol | 2.3.1.0 | SYN6312_RS03065 | -
rxn10219_c0: isohexadecanoyl-1-acylglycerol-3-phosphate O-acyltransferase | fa6coa + 1-isohexadecanoyl-sn-glycerol 3-phosphate → CoA + H+ + 1,2-diisohexadecanoyl-sn-glycerol 3-phosphate | cytosol | 2.3.1.51 | SYN6312_RS03070 | -
rxn10225_c0: isohexadecanoyl-phosphatidate cytidylyltransferase | CTP + 1,2-diisohexadecanoyl-sn-glycerol 3-phosphate ⇌ PPi + H+ + CDP-1,2-diisohexadecanoylglycerol | cytosol | 2.7.7.41 | SYN6312_RS08610 | -
rxn10264_c0: isohexadecanoyl-CDPdiacylglycerol:sn-glycerol-3-phosphate 3-phosphatidyltransferase | Glycerol-3-phosphate + CDP-1,2-diisohexadecanoylglycerol ⇌ CMP + Diisohexadecanoylphosphatidylglycerophosphate | cytosol | 2.7.8.5 | SYN6312_RS04645 | -
rxn10258_c0: isohexadecanoyl-Diacylglycerol kinase | ATP + 1,2-Diisohexadecanoyl-sn-glycerol ⇌ ADP + 1,2-diisohexadecanoyl-sn-glycerol 3-phosphate | cytosol | 2.7.1.107 | SYN6312_RS12230 | -
rxn10210_c0: isohexadecanoyl-glycerol-3-phosphate O-acyltransferase | Glycerol-3-phosphate + fa6coa → CoA + 1-isohexadecanoyl-sn-glycerol 3-phosphate | cytosol | 2.3.1.15 | SYN6312_RS06080 and SYN6312_RS03755 | -
rxn05383_c0: 3-methylbutanoyl-CoA:[acyl-carrier-protein] transferase | Isovaleryl-CoA + ACP ⇌ CoA + H+ + isovaleryl-ACP | cytosol | 2.3.1.0 | SYN6312_RS03065 | -
rxn05384_c0: 3-methylbutanoyl-ACP:malonyl-[acyl-carrier-protein] C-acyltransferase (decarboxylating) | Malonyl-acyl-carrierprotein- + isovaleryl-ACP → CO2 + ACP + 5-methyl-3-oxo-hexanoyl-ACP | cytosol | 2.3.1.0 | SYN6312_RS03855 and SYN6312_RS05385 and SYN6312_RS06075 | -
rxn05385_c0: 5-methyl-3-oxo-hexanoyl-ACP:NADP+ oxidoreductase | NADPH + H+ + 5-methyl-3-oxo-hexanoyl-ACP ⇌ NADP + 5-methyl-3-hydroxy-hexanoyl-ACP | cytosol | 1.1.1.0 | SYN6312_RS17440 | -
rxn05386_c0: 5-methyl-3-hydroxy-hexanoyl-ACP hydro-lyase | 5-methyl-3-hydroxy-hexanoyl-ACP → H2O + 5-methyl-trans-hex-2-enoyl-ACP | cytosol | 4.2.1.0 | - | -
rxn05439_c0: 5-methyl-trans-hex-2-enoyl-ACP:NAD+ oxidoreductase (A-specific) | NADH + H+ + 5-methyl-trans-hex-2-enoyl-ACP → NAD + 5-methyl-hexanoyl-ACP | cytosol | 1.3.1.0 | SYN6312_RS02425 | -
rxn05388_c0: 5-methyl-hexanoyl-ACP:malonyl-[acyl-carrier-protein] C-acyltransferase (decarboxylating) | Malonyl-acyl-carrierprotein- + 5-methyl-hexanoyl-ACP → CO2 + ACP + 7-methyl-3-oxo-octanoyl-ACP | cytosol | 2.3.1.0 | SYN6312_RS03855 and SYN6312_RS05385 and SYN6312_RS06075 | -
rxn05389_c0: 7-methyl-3-oxo-octanoyl-ACP:NADP+ oxidoreductase | NADPH + H+ + 7-methyl-3-oxo-octanoyl-ACP ⇌ NADP + 7-methyl-3-hydroxy-octanoyl-ACP | cytosol | 1.1.1.0 | SYN6312_RS17440 | -
rxn05390_c0: 7-methyl-3-hydroxy-octanoyl-ACP hydro-lyase | 7-methyl-3-hydroxy-octanoyl-ACP → H2O + 7-methyl-trans-oct-2-enoyl-ACP | cytosol | 4.2.1.0 | - | -
rxn05440_c0: 7-methyl-trans-oct-2-enoyl-ACP:NAD+ oxidoreductase (A-specific) | NADH + H+ + 7-methyl-trans-oct-2-enoyl-ACP → NAD + 7-methyl-octanoyl-ACP | cytosol | 1.3.1.0 | SYN6312_RS02425 | -
rxn05392_c0: 7-methyl-octanoyl-ACP:malonyl-[acyl-carrier-protein] C-acyltransferase (decarboxylating) | Malonyl-acyl-carrierprotein- + 7-methyl-octanoyl-ACP → CO2 + ACP + 9-methyl-3-oxo-decanoyl-ACP | cytosol | 2.3.1.0 | SYN6312_RS03855 and SYN6312_RS05385 and SYN6312_RS06075 | -
rxn05393_c0: 9-methyl-3-oxo-decanoyl-ACP:NADP+ oxidoreductase | NADPH + H+ + 9-methyl-3-oxo-decanoyl-ACP ⇌ NADP + 9-methyl-3-hydroxy-decanoyl-ACP | cytosol | 1.1.1.0 | SYN6312_RS17440 | -
rxn05394_c0: 9-methyl-3-hydroxy-decanoyl-ACP hydro-lyase | 9-methyl-3-hydroxy-decanoyl-ACP → H2O + 9-methyl-trans-dec-2-enoyl-ACP | cytosol | 4.2.1.0 | - | -
rxn05441_c0: 9-methyl-trans-dec-2-enoyl-ACP:NAD+ oxidoreductase (A-specific) | NADH + H+ + 9-methyl-trans-dec-2-enoyl-ACP → NAD + 9-methyl-decanoyl-ACP | cytosol | 1.3.1.0 | SYN6312_RS02425 | -
rxn05396_c0: 9-methyl-decanoyl-ACP:malonyl-[acyl-carrier-protein] C-acyltransferase (decarboxylating) | Malonyl-acyl-carrierprotein- + 9-methyl-decanoyl-ACP → CO2 + ACP + 11-methyl-3-oxo-dodecanoyl-ACP | cytosol | 2.3.1.0 | SYN6312_RS03855 and SYN6312_RS05385 and SYN6312_RS06075 | -
rxn05397_c0: 11-methyl-3-oxo-dodecanoyl-ACP:NADP+ oxidoreductase | NADPH + H+ + 11-methyl-3-oxo-dodecanoyl-ACP ⇌ NADP + 11-methyl-3-hydroxy-dodecanoyl-ACP | cytosol | 1.1.1.0 | SYN6312_RS17440 | -
rxn05398_c0: 11-methyl-3-hydroxy-dodecanoyl-ACP hydro-lyase | 11-methyl-3-hydroxy-dodecanoyl-ACP → H2O + 11-methyl-trans-dodec-2-enoyl-ACP | cytosol | 4.2.1.0 | - | -
rxn05442_c0: 11-methyl-trans-dodec-2-enoyl-ACP:NAD+ oxidoreductase (A-specific) | NADH + H+ + 11-methyl-trans-dodec-2-enoyl-ACP → NAD + 11-methyl-dodecanoyl-ACP | cytosol | 1.3.1.0 | SYN6312_RS02425 | -
rxn05400_c0: 11-methyl-dodecanoyl-ACP:malonyl-[acyl-carrier-protein] C-acyltransferase (decarboxylating) | Malonyl-acyl-carrierprotein- + 11-methyl-dodecanoyl-ACP → CO2 + ACP + 13-methyl-3-oxo-tetra-decanoyl-ACP | cytosol | 2.3.1.0 | SYN6312_RS03855 and SYN6312_RS05385 and SYN6312_RS06075 | -
rxn05401_c0: 13-methyl-3-oxo-tetra-decanoyl-ACP:NADP+ oxidoreductase | NADPH + H+ + 13-methyl-3-oxo-tetra-decanoyl-ACP ⇌ NADP + 13-methyl-3-hydroxy-tetra-decanoyl-ACP | cytosol | 1.1.1.0 | SYN6312_RS17440 | -
rxn05402_c0: 13-methyl-3-hydroxy-tetra-decanoyl-ACP hydro-lyase | 13-methyl-3-hydroxy-tetra-decanoyl-ACP → H2O + 13-methyl-trans-tetra-dec-2-enoyl-ACP | cytosol | 4.2.1.0 | - | -
rxn05443_c0: 13-methyl-trans-tetra-dec-2-enoyl-ACP:NAD+ oxidoreductase (A-specific) | NADH + H+ + 13-methyl-trans-tetra-dec-2-enoyl-ACP → NAD + 13-methyl-tetra-decanoyl-ACP | cytosol | 1.3.1.0 | SYN6312_RS02425 | -
rxn05404_c0: 13-methyl-tetra-decanoyl-ACP:malonyl-[acyl-carrier-protein] C-acyltransferase (decarboxylating) | Malonyl-acyl-carrierprotein- + 13-methyl-tetra-decanoyl-ACP → CO2 + ACP + 15-methyl-3-oxo-hexa-decanoyl-ACP | cytosol | 2.3.1.0 | SYN6312_RS03855 and SYN6312_RS05385 and SYN6312_RS06075 | -
rxn05405_c0: 15-methyl-3-oxo-hexa-decanoyl-ACP:NADP+ oxidoreductase | NADPH + H+ + 15-methyl-3-oxo-hexa-decanoyl-ACP ⇌ NADP + 15-methyl-3-hydroxy-hexa-decanoyl-ACP | cytosol | 1.1.1.0 | SYN6312_RS17440 | -
rxn05406_c0: 15-methyl-3-hydroxy-hexa-decanoyl-ACP hydro-lyase | 15-methyl-3-hydroxy-hexa-decanoyl-ACP → H2O + 15-methyl-trans-hexa-dec-2-enoyl-ACP | cytosol | 4.2.1.0 | - | -
rxn05444_c0: 15-methyl-trans-hexa-dec-2-enoyl-ACP:NAD+ oxidoreductase (A-specific) | NADH + H+ + 15-methyl-trans-hexa-dec-2-enoyl-ACP → NAD + 15-methyl-hexa-decanoyl-ACP | cytosol | 1.3.1.0 | SYN6312_RS02425 | -
rxn05410_c0: 4-methyl-3-oxo-pentanoyl-ACP:NADP+ oxidoreductase | NADPH + H+ + 4-methyl-3-oxo-pentanoyl-ACP ⇌ NADP + 4-methyl-3-hydroxy-pentanoyl-ACP | cytosol | 1.1.1.0 | SYN6312_RS17440 | -
rxn05360_c0: 4-methyl-3-oxo-hexanoyl-ACP:NADP+ oxidoreductase | NADPH + H+ + 4-methyl-3-oxo-hexanoyl-ACP ⇌ NADP + 4-methyl-3-hydroxy-hexanoyl-ACP | cytosol | 1.1.1.0 | SYN6312_RS17440 | -
rxn05361_c0: 4-methyl-3-hydroxy-hexanoyl-ACP hydro-lyase | 4-methyl-3-hydroxy-hexanoyl-ACP → H2O + 4-methyl-trans-hex-2-enoyl-ACP | cytosol | 4.2.1.0 | - | -
rxn05433_c0: 4-methyl-trans-hex-2-enoyl-ACP:NAD+ oxidoreductase (A-specific) | NADH + H+ + 4-methyl-trans-hex-2-enoyl-ACP → NAD + 4-methyl-hexanoyl-ACP | cytosol | 1.3.1.0 | SYN6312_RS02425 | -
rxn05363_c0: 4-methyl-hexanoyl-ACP:malonyl-[acyl-carrier-protein] C-acyltransferase (decarboxylating) | Malonyl-acyl-carrierprotein- + 4-methyl-hexanoyl-ACP → CO2 + ACP + 6-methyl-3-oxo-octanoyl-ACP | cytosol | 2.3.1.0 | SYN6312_RS03855 and SYN6312_RS05385 and SYN6312_RS06075 | -
rxn05364_c0: 6-methyl-3-oxo-octanoyl-ACP:NADP+ oxidoreductase | NADPH + H+ + 6-methyl-3-oxo-octanoyl-ACP ⇌ NADP + 6-methyl-3-hydroxy-octanoyl-ACP | cytosol | 1.1.1.0 | SYN6312_RS17440 | -
rxn05365_c0: 6-methyl-3-hydroxy-octanoyl-ACP hydro-lyase | 6-methyl-3-hydroxy-octanoyl-ACP → H2O + 6-methyl-trans-oct-2-enoyl-ACP | cytosol | 4.2.1.0 | - | -
rxn05434_c0: 6-methyl-trans-oct-2-enoyl-ACP:NAD+ oxidoreductase (A-specific) | NADH + H+ + 6-methyl-trans-oct-2-enoyl-ACP → NAD + 6-methyl-octanoyl-ACP | cytosol | 1.3.1.0 | SYN6312_RS02425 | -